Sesquiterpenoid and triterpenoid biosynthesis in Equus caballus
Subsystem of Path2Models BMID000000140317, a genome-scale metabolic model of Equus caballus. It holds 3 reactions and 2 genes.
The model assigns no subsystems; reactions are grouped by the KEGG pathway of their KEGG reaction, so a group may be only a fragment of its pathway. Arrows are two-way because the pipeline did not curate directions.

1. farnesyl-diphosphate:farnesyl-diphosphate farnesyltransferase (MNXR59177_i), EC 2.5.1.-, 2.5.1.103, 2.5.1.21, 2.5.1.96
   2 Farnesyl diphosphate ⇌ diphosphate(3-) + presqualene diphosphate  (intracellular)
   Genes: FDFT1
   KEGG R00702

2. presqualene-diphosphate diphosphate-lyase (reducing, squalene-forming) (MNXR8602_i), EC 1.3.1.-, 1.3.1.96, 2.5.1.21
   H(+) + presqualene diphosphate + NADPH ⇌ diphosphate(3-) + squalene + NADP(+)  (intracellular)
   Genes: FDFT1
   KEGG R02872

3. squalene,NADPH:oxygen oxidoreductase (2,3-epoxidizing) (MNXR4898_i), EC 1.14.13.132, 1.14.99.7
   H(+) + squalene + dioxygen + NADPH ⇌ (S)-2,3-epoxysqualene + H2O + NADP(+)  (intracellular)
   Genes: SQLE
   KEGG R02874

Genes: FDFT1, SQLE